Organism: Methanosarcina acetivorans C2A, genome GCF_000007345.1 (Euryarchaeota); 1 of 2 orthologous groups of one pathway present.

- AdhE, Succinate-semialdehyde dehydrogenase (COG1012; EC 1.2.1.16): MA_RS03690 (WP_048064951.1, 454 aa), MA_RS07045 (WP_011021373.1, 454 aa), MA_RS15015 (WP_048065546.1, 492 aa), MA_RS21285 (WP_193589538.1, 476 aa)
Not found in this genome: PutA (COG0506)

Pathway or system: Proline degradation.
